EMBL GEMs Rhizobium larrymoorei ATCC 51759: Phosphate and sulfur
Organism: Rhizobium larrymoorei ATCC 51759
7 reactions and 1 gene.
The model file names no subsystems; reactions are grouped by the subsystem or pathway that their identifiers have in BiGG, VMH, KEGG or MetaCyc, so a group may be only a fragment of its pathway.

reaction | equation | compartment | EC | gene rule | PMID
FMN dependent monooxygenase  ethanesulfonate | O2 + Ethanesulfonate + Flavin mononucleotide reduced -> Acetaldehyde + FMN + H+ + H2O + Sulfite | cytosol | - | WP_051441342.1 | -
FmnRD dependent monooxygenase  methanesulfonate | Methanesulfonate + O2 + Flavin mononucleotide reduced -> Formaldehyde + FMN + H+ + H2O + Sulfite | cytosol | - | WP_051441342.1 | -
FMN dependent monooxygenase  butanesulfonate | O2 + Butanesulfonate + Flavin mononucleotide reduced -> Butanal + FMN + H+ + H2O + Sulfite | cytosol | - | WP_051441342.1 | -
FMN dependent monooxygenase  hexanesulfonate | O2 + Flavin mononucleotide reduced + Hexanesulfonate -> FMN + H+ + H2O + Sulfite + Hexanal | cytosol | - | WP_051441342.1 | -
FMN dependent monooxygenase  taurine | O2 + Taurine + Flavin mononucleotide reduced -> FMN + H+ + H2O + Sulfite + Aminoacetaldehyde | cytosol | - | WP_051441342.1 | -
FMN dependent monooxygenase  sulfoacetate | O2 + Flavin mononucleotide reduced + Sulfoacetate -> FMN + Glyoxylate + H+ + H2O + Sulfite | cytosol | - | WP_051441342.1 | -
FMN dependent monooxygenase  isethionate | O2 + Flavin mononucleotide reduced + Isethionate -> FMN + Glycolaldehyde + H+ + H2O + Sulfite | cytosol | - | WP_051441342.1 | -